Organism: Jeotgalibaca dankookensis. Proteins placed by automatic annotation (unreviewed entries).

Sub-pathway: malonyl-CoA from acetyl-CoA
Step 1 of 1: biotin carboxylase (EC 6.3.4.14). Genes: accC (BW727_100888, A0A1S6INZ9)
  N(6)-biotinyl-L-lysyl-[protein] + hydrogencarbonate + ATP = N(6)-carboxybiotinyl-L-lysyl-[protein] + ADP + phosphate + H(+) [RHEA:13501]
Step 1 of 1: acetyl-CoA carboxytransferase (EC 2.1.3.15). Genes: accA (BW727_100886, A0A1S6IP28), accD (BW727_100887, A0A1S6IP88)
  N(6)-carboxybiotinyl-L-lysyl-[protein] + acetyl-CoA = N(6)-biotinyl-L-lysyl-[protein] + malonyl-CoA [RHEA:54728]

Pathway: malonyl-CoA biosynthesis (lipid metabolism) in Jeotgalibaca dankookensis.
